Mucin type O-glycan biosynthesis - Caloenas nicobarica (Nicobar pigeon)
KEGG pathway cnic00512
Organism: Caloenas nicobarica (Nicobar pigeon) (Eukaryotes > Animals > Birds > other Neoaves)
Derived from the reference map by orthology, which does not show that the pathway is active here.
Only part of this genome's gene assignments is listed here.
Class: Metabolism > Glycan biosynthesis and metabolism

[O-glycan biosynthesis, mucin type core (module M00056, partly present)]
(1) [Protein]-L-serine + UDP-N-acetyl-D-galactosamine => Tn antigen. UDP-N-acetyl-D-galactosamine + [Protein]-L-serine <=> UDP + Tn antigen (R05907, EC 2.4.1.41). Catalysed by polypeptide N-acetylgalactosaminyltransferase: GALNT11 (135984925), GALNT1 (135985319), GALNT12 (135985554), GALNT15 (135986350), GALNT4 (135986494), GALNT2 (135986770), GALNT14 (135987148), GALNT7 (135988149), GALNT8 (135988296), GALNTL6 (135988436), GALNT18 (135989027), GALNT16 (135989527), GALNT3 (135990127), GALNT13 (135990237), GALNT5 (135990522), GALNT10 (135993725), GALNT9 (135995279), GALNT17 (135995600), GALNT6 (136000558).
(2) Tn antigen => Thomsen-Friedenreich antigen. UDP-D-galactose + Tn antigen <=> UDP + Thomsen-Friedenreich antigen (R05908, EC 2.4.1.122). Catalysed by glycoprotein-N-acetylgalactosamine 3-beta-galactosyltransferase: C1GALT1 (135986142); C1GALT1-specific chaperone 1: C1GALT1C1 (135993511).
(3) Thomsen-Friedenreich antigen => (Gal)1 (GalNAc)1 (GlcNAc)1 (Ser/Thr)1. UDP-N-acetyl-D-glucosamine + Thomsen-Friedenreich antigen <=> UDP + G00025 (R05912, EC 2.4.1.102). Catalysed by beta-1,3-galactosyl-O-glycosyl-glycoprotein beta-1,6-N-acetylglucosaminyltransferase: GCNT1 (136002188); N-acetylglucosaminyltransferase 3, mucin type: GCNT3 (135992596); beta-1,6-N-acetylglucosaminyltransferase 4: GCNT4 (136001974).
(4) From the product of step 1: Tn antigen => (GalNAc)1 (GlcNAc)1 (Ser/Thr)1. Reaction R05909.
(5) (GalNAc)1 (GlcNAc)1 (Ser/Thr)1 => (GalNAc)1 (GlcNAc)2 (Ser/Thr)1. UDP-N-acetyl-D-glucosamine + G00028 <=> UDP + G00029 (R05915, EC 2.4.1.148). Catalysed by N-acetylglucosaminyltransferase 3, mucin type: GCNT3.
(6) From the product of step 1: Tn antigen => (GalNAc)1 (GlcNAc)1 (Ser/Thr)1. UDP-N-acetyl-D-glucosamine + Tn antigen <=> UDP + G00031 (R05910, EC 2.4.1.102). Catalysed by beta-1,3-galactosyl-O-glycosyl-glycoprotein beta-1,6-N-acetylglucosaminyltransferase: GCNT1.

[Further reactions]
* Tn antigen => Sialyl-Tn antigen. CMP-N-acetylneuraminate + Tn antigen <=> CMP + Sialyl-Tn antigen (R05911, EC 2.4.3.3). Catalysed by alpha-N-acetylgalactosaminide alpha-2,6-sialyltransferase (sialyltransferase 7A): ST6GALNAC1 (135996143).
* Thomsen-Friedenreich antigen => Sialyl T antigen. CMP-N-acetylneuraminate + Thomsen-Friedenreich antigen <=> CMP + Sialyl T antigen (R05913, EC 2.4.3.4). Catalysed by beta-galactoside alpha-2,3-sialyltransferase (sialyltransferase 4A): ST3GAL1 (135985229); beta-galactoside alpha-2,3-sialyltransferase (sialyltransferase 4B): ST3GAL2 (135992164).
* Sialyl T antigen => (Gal)1 (GalNAc)1 (Neu5Ac)2 (Ser/Thr)1. CMP-N-acetylneuraminate + Sialyl T antigen <=> CMP + G00027 (R05914, EC 2.4.3.3, 2.4.3.7). Catalysed by N-acetylgalactosaminide alpha-2,6-sialyltransferase (sialyltransferase 7C): ST6GALNAC3 (136002277); N-acetylgalactosaminide alpha-2,6-sialyltransferase (sialyltransferase 7D): ST6GALNAC4 (135996452); alpha-N-acetylgalactosaminide alpha-2,6-sialyltransferase (sialyltransferase 7A): ST6GALNAC1; alpha-N-acetylgalactosaminide alpha-2,6-sialyltransferase (sialyltransferase 7B): ST6GALNAC2 (135996215).
* Thomsen-Friedenreich antigen => (Gal)1 (GalNAc)1 (Neu5Ac)1 (Ser/Thr)1. CMP-N-acetylneuraminate + Thomsen-Friedenreich antigen <=> CMP + G10794 (R12704, EC 2.4.3.3). Catalysed by alpha-N-acetylgalactosaminide alpha-2,6-sialyltransferase (sialyltransferase 7A): ST6GALNAC1; alpha-N-acetylgalactosaminide alpha-2,6-sialyltransferase (sialyltransferase 7B): ST6GALNAC2.
* (GalNAc)1 (GlcNAc)1 (Ser/Thr)1 => (Gal)1 (GalNAc)1 (GlcNAc)1 (Ser/Thr)1. UDP-D-galactose + G00031 <=> UDP + G00032 (R07628, EC 2.4.1.-). Catalysed by beta-1,4-galactosyltransferase 5: B4GALT5 (135994753).
